Target: Pkd2
Organism: Mus musculus (translated from human by orthology)
Identifier: O35245
Protein name: Polycystin-2

Regulation collected from pathway and interaction resources:
Pkd2 (Polycystin-2) acts on Pkd2 [DIP, HINT, HPRD, IntAct, Kinexus, Lit-BM-17; PMID 19556541, 21622852, 20168298, 27768895, 27991905, 28092368, 29899465, 30093605, 31806353, 32332171, 38483987, 9192675, 12058027]
Trpc1 activates Pkd2 [HINT, HPRD, IntAct, Lit-BM-17, TRIP; PMID 10097141, 25114176, 14530267, 18323855, 19193631, 19850920, 20682256]
Trpv4 (Transient receptor potential cation channel subfamily V member 4) activates Pkd2 [TRIP; PMID 18695040, 20682256, 23977387, 25114176]
Aurka (Aurora kinase A) acts on Pkd2 [PhosphoSite, RLIMS-P, iPTMnet; PMID 23390129, 26269590, 21670214]
Csnk2a1 (Casein kinase II subunit alpha) activates Pkd2 [HPRD, PhosphoNetworks, PhosphoSite, SIGNOR, iPTMnet, phosphoELM; PMID 14742446, 23838289]
Gsk3a (Glycogen synthase kinase-3 alpha) acts on Pkd2 [PhosphoSite, SIGNOR, iPTMnet; PMID 16551655]
Prkaca (cAMP-dependent protein kinase catalytic subunit alpha) acts on Pkd2 [PhosphoSite, TRIP, iPTMnet; PMID 23390129]
Prkca acts on Pkd2 [Kinexus; PMID 12058027]
Prkce (Protein kinase C epsilon type) acts on Pkd2 [Kinexus; PMID 12058027]
Prkch (Protein kinase C eta type) acts on Pkd2 [Kinexus; PMID 12058027]
Prkd1 (Serine/threonine-protein kinase D1) activates Pkd2 [RLIMS-P, SIGNOR, iPTMnet; PMID 20881056]
Prkd2 (Serine/threonine-protein kinase D2) activates Pkd2 [PhosphoSite, SIGNOR, iPTMnet; PMID 20881056]
Stx5 (Syntaxin-5) inhibits Pkd2 [TRIP; PMID 18836075]
Signalling regulators without a cited paper, each acts on Pkd2: Kalrn, Mylk [PhosphoPoint]
Ar (Androgen receptor) regulates transcription of Pkd2 [HTRIdb; PMID 20610535]
Egr1 (Early growth response protein 1) induces transcription of Pkd2 [ExTRI, NTNU.Curated, PAZAR, DoRothEA confidence D; PMID 9359835]
Phosphorylation at Ser72 by Gsk3a [PhosphoSite, SIGNOR; PMID 16551655]
Phosphorylation at Ser76 by Gsk3a [PhosphoSite, SIGNOR; PMID 16551655]
Phosphorylation at Thr719 by Prkg1 [PhosphoSite]
Phosphorylation at Ser799 by Prkd1 [RLIMS-P, SIGNOR; PMID 20881056]; Prkd2 [PhosphoSite, SIGNOR; PMID 20881056]
Phosphorylation at Ser810 by Csnk2a1 [HPRD, KEA, PhosphoNetworks, PhosphoSite, SIGNOR, phosphoELM; PMID 14742446]; Csnk2a2 [SIGNOR; PMID 14742446]
Phosphorylation at Ser827 by Aurka [PhosphoSite, RLIMS-P; PMID 21670214]; Prkg1 [PhosphoSite]; Prkaca [PhosphoSite]
Phosphorylation at Ser829 by Aurka [PhosphoSite, RLIMS-P; PMID 21670214]; Prkaca [PhosphoSite]
Binding partners, no direction known: Cd2ap [HPRD, TRIP; PMID 10913159]; Diaph1 [HPRD, SPIKE; PMID 15123714, 18388856]; Hax1 [HPRD, TRIP; PMID 10760273]; Id2 [IntAct, TRIP; PMID 16311606]; Pacs1 [HPRD, TRIP; PMID 15692563]; Pacs2 [HPRD, TRIP; PMID 15692563]; Pkd1 [DIP, HINT, HPRD, IntAct, Lit-BM-17, MPPI; PMID 19556541, 21642537, 10097141, 11901144, 20168298, 21126580, 30093605, 9192675]